A KEGG organism pathway
Organism: Clavibacter sepedonicus (Prokaryotes > Bacteria > Actinomycetota > Clavibacter)
Genes are placed on KEGG's reference pathway by orthology. The organism may not use every step.

Genes:
ligA (CMS1049): DNA ligase [K01972; EC 6.5.1.2]
dnaE (CMS1382): DNA polymerase III alpha chain [K02337; EC 2.7.7.7]
dnaN (CMS0002): DNA polymerase III, beta chain [K02338; EC 2.7.7.7]
CMS1756: putative DNA-binding protein [K02340; EC 2.7.7.7]
CMS0189: putative DNA polymerase [K02341; EC 2.7.7.7]
CMS1959: putative exonuclease [K02342; EC 2.7.7.7]
CMS2411: putative exonuclease [K02342; EC 2.7.7.7]
CMS0158: DNA polymerase III subunit gamma [K02343; EC 2.7.7.7]
ssb (CMS3098): single-strand binding protein (helix-destabilizing protein) [K03111]
xseA (CMS2416): putative exoribonuclease large subunit [K03601; EC 3.1.11.6]
xseB (CMS2417): exodeoxyribonuclease small subunit [K03602; EC 3.1.11.6]
CMS1891: putative DNA helicase [K03657; EC 5.6.2.4]
CMS1894: putative ATP-dependent DNA helicase [K03657; EC 5.6.2.4]
CMS2600: putative ATP-dependent DNA helicase [K03657; EC 5.6.2.4]

The pathway described above: Mismatch repair - Clavibacter sepedonicus
KEGG pathway cms03430
Class: Genetic Information Processing > Replication and repair

DNA mismatch repair (MMR) is a highly conserved biological pathway that plays a key role in maintaining genomic stability. MMR corrects DNA mismatches generated during DNA replication, thereby preventing mutations from becoming permanent in dividing cells. MMR also suppresses homologous recombination and was recently shown to play a role in DNA damage signaling. Defects in MMR are associated with genome-wide instability, predisposition to certain types of cancer including HNPCC, resistance to certain chemotherapeutic agents, and abnormalities in meiosis and sterility in mammalian systems. The Escherichia coli MMR pathway has been extensively studied and is well characterized. In E. coli, the mismatch-activated MutS-MutL-ATP complex licenses MutH to incise the nearest unmethylated GATC sequence. UvrD and an exonuclease generate a gap. This gap is filled by pol III and DNA ligase. The GATC sites are then methylated by Dam. Several human MMR proteins have been identified based on their homology to E. coli MMR proteins. These include human homologs of MutS and MutL. Although E. coli MutS and MutL proteins are homodimers, human MutS and MutL homologs are heterodimers. The role of hemimethylated dGATC sites as a signal for strand discrimination is not conserved from E. coli to human. Human MMR is presumed to be nick-directed in vivo, and is thought to discriminate daughter and template strands using a strand-specific nick.
